Fatty acid biosynthesis in Duffyella gerundensis

Class: Lipid metabolism. Proteins placed by automatic annotation (unreviewed entries).

Member: enoyl-[acyl-carrier-protein] reductase (NADH) (EC 1.3.1.9). Genes: fabI (EM595_1917, A0A0U5L6Q7)
  a 2,3-saturated acyl-[ACP] + NAD(+) = a (2E)-enoyl-[ACP] + NADH + H(+) [RHEA:10240]
Member: beta-ketoacyl-[acyl-carrier-protein] synthase III (EC 2.3.1.180). Genes: fabH (EM595_1442, A0A0U5LMV4)
  malonyl-[ACP] + acetyl-CoA + H(+) = 3-oxobutanoyl-[ACP] + CO2 + CoA [RHEA:12080]
Member: 3-hydroxyacyl-[acyl-carrier-protein] dehydratase (EC 4.2.1.59); trans-2-decenoyl-[acyl-carrier-protein] isomerase (EC 5.3.3.14). Genes: fabA (EM595_1326, A0A0U5L2I9)
  a (3R)-hydroxyacyl-[ACP] = a (2E)-enoyl-[ACP] + H2O [RHEA:13097]
  (3R)-hydroxydecanoyl-[ACP] = (2E)-decenoyl-[ACP] + H2O [RHEA:41860]
  (2E)-decenoyl-[ACP] = (3Z)-decenoyl-[ACP] [RHEA:23568]
Member: 3-oxoacyl-[acyl-carrier-protein] reductase (EC 1.1.1.100). Genes: fabG (EM595_1444, A0A0U5KZW0)
  a (3R)-hydroxyacyl-[ACP] + NADP(+) = a 3-oxoacyl-[ACP] + NADPH + H(+) [RHEA:17397]
Member: beta-ketoacyl-[acyl-carrier-protein] synthase I (EC 2.3.1.41). Genes: fabB (EM595_2545, A0A0U5L5Y0)
  a fatty acyl-[ACP] + malonyl-[ACP] + H(+) = a 3-oxoacyl-[ACP] + holo-[ACP] + CO2 [RHEA:22836]
  (3Z)-decenoyl-[ACP] + malonyl-[ACP] + H(+) = 3-oxo-(5Z)-dodecenoyl-[ACP] + holo-[ACP] + CO2 [RHEA:54940]
Member: beta-ketoacyl-[acyl-carrier-protein] synthase I (EC 2.3.1.41); beta-ketoacyl-[acyl-carrier-protein] synthase II (EC 2.3.1.179). Genes: fabF (EM595_1446, A0A0U5L3D4)
  a fatty acyl-[ACP] + malonyl-[ACP] + H(+) = a 3-oxoacyl-[ACP] + holo-[ACP] + CO2 [RHEA:22836]
  (9Z)-hexadecenoyl-[ACP] + malonyl-[ACP] + H(+) = 3-oxo-(11Z)-octadecenoyl-[ACP] + holo-[ACP] + CO2 [RHEA:55040]
Other members. Genes: accB (EM595_0420, A0A0U5GHM1), fabF2 (EM595_1386, A0A0U5GKF4), acpP (EM595_1445, A0A0U5L1F5), acpP (EM595_1377, A0A0U5L393), fabF3 (EM595_1389, A0A0U5L563)
